Acetyl-CoA biosynthesis in Microbulbifer donghaiensis

Class: Metabolic intermediate biosynthesis. Proteins placed by automatic annotation (unreviewed entries).

Sub-pathway: acetyl-CoA from acetate
Step 1 of 2: acetate kinase (EC 2.7.2.1). Genes: ackA (SAMN04487965_0319, A0A1M4V465)
  acetate + ATP = acetyl phosphate + ADP [RHEA:11352]
Step 2 of 2: phosphate acetyltransferase (EC 2.3.1.8). Genes: SAMN04487965_0320 (A0A1M4V4B8)
  acetyl-CoA + phosphate = acetyl phosphate + CoA [RHEA:19521]
